Isoflavonoid biosynthesis - Gossypium arboreum (tree cotton)
KEGG pathway gab00943
Organism: Gossypium arboreum (tree cotton) (Eukaryotes > Plants > Eudicots > Mallow family)
Genes are placed on KEGG's reference pathway by orthology. The organism may not use every step.
Class: Metabolism > Biosynthesis of other secondary metabolites

Reactions:
- Formononetin => 2'-Hydroxyformononetin. Formononetin + [Reduced NADPH---hemoprotein reductase] + Oxygen <=> 2'-Hydroxyformononetin + [Oxidized NADPH---hemoprotein reductase] + H2O (R06560, EC 1.14.14.89, 1.14.14.90). Catalysed by isoflavone/4'-methoxyisoflavone 2'-hydroxylase: 108470315, 108476762.
- Daidzein => 2'-Hydroxydaidzein. Daidzein + [Reduced NADPH---hemoprotein reductase] + Oxygen <=> 2'-Hydroxydaidzein + [Oxidized NADPH---hemoprotein reductase] + H2O (R06606, EC 1.14.14.90). Catalysed by isoflavone/4'-methoxyisoflavone 2'-hydroxylase: 108470315, 108476762.
- Pseudobaptigenin => 2',7-Dihydroxy-4',5'-methylenedioxyisoflavone. Pseudobaptigenin + [Reduced NADPH---hemoprotein reductase] + Oxygen <=> 2',7-Dihydroxy-4',5'-methylenedioxyisoflavone + [Oxidized NADPH---hemoprotein reductase] + H2O (R07746, EC 1.14.14.90). Catalysed by isoflavone/4'-methoxyisoflavone 2'-hydroxylase: 108470315, 108476762.
- Liquiritigenin => 7,4'-Dihydroxyflavone. Liquiritigenin + [Reduced NADPH---hemoprotein reductase] + Oxygen <=> 7,4'-Dihydroxyflavone + [Oxidized NADPH---hemoprotein reductase] + 2 H2O (R12277, EC 1.14.19.76). Catalysed by flavone synthase II: 108462515, 108463531.
- Naringenin => Apigenin. Naringenin + [Reduced NADPH---hemoprotein reductase] + Oxygen <=> Apigenin + [Oxidized NADPH---hemoprotein reductase] + 2 H2O (R12278, EC 1.14.19.76). Catalysed by flavone synthase II: 108462515, 108463531.
- Biochanin A => 2'-Hydroxybiochanin A. Biochanin A + [Reduced NADPH---hemoprotein reductase] + Oxygen <=> 2'-Hydroxybiochanin A + [Oxidized NADPH---hemoprotein reductase] + H2O (R06561, EC 1.14.14.90). Catalysed by isoflavone/4'-methoxyisoflavone 2'-hydroxylase: 108470315, 108476762.
- Genistein => 2'-Hydroxygenistein. Genistein + [Reduced NADPH---hemoprotein reductase] + Oxygen <=> 2'-Hydroxygenistein + [Oxidized NADPH---hemoprotein reductase] + H2O (R06607, EC 1.14.14.90). Catalysed by isoflavone/4'-methoxyisoflavone 2'-hydroxylase: 108470315, 108476762.
